(R)-pantothenate biosynthesis in Wallemia ichthyophaga EXF-994

Class: Cofactor biosynthesis. Proteins placed by automatic annotation (unreviewed entries).

Sub-pathway: (R)-pantoate from 3-methyl-2-oxobutanoate
Step 1 of 2: 3-methyl-2-oxobutanoate hydroxymethyltransferase (EC 2.1.2.11). Genes: J056_003735 (R9AIM6)
  (6R)-5,10-methylene-5,6,7,8-tetrahydrofolate + 3-methyl-2-oxobutanoate + H2O = 2-dehydropantoate + (6S)-5,6,7,8-tetrahydrofolate [RHEA:11824]

Sub-pathway: (R)-pantothenate from (R)-pantoate and beta-alanine
Step 1 of 1: pantoate--beta-alanine ligase (AMP-forming) (EC 6.3.2.1). Genes: J056_000573 (R9AF11)
  (R)-pantoate + beta-alanine + ATP = (R)-pantothenate + AMP + diphosphate + H(+) [RHEA:10912]
